Flp/Tad pili in Streptacidiphilus P02-A3a

Genome GCF_014084105.1 (Actinomycetota); 4 of 12 orthologous groups present.

- CpaE, Flp/Tad pilus assembly ATPase CpaE/TadZ, contains N-terminal REC/TadZ_N domain (COG4963): GXP74_RS12150 (WP_182451495.1, 347 aa)
- CpaF, Flp/Tad pilus assembly ATPase CpaF/TadA (COG4962): GXP74_RS02365 (WP_182449748.1, 406 aa), GXP74_RS12155 (WP_182451496.1, 540 aa)
- TadB, Flp/Tad pilus assembly platform protein TadB (COG4965): GXP74_RS02370 (WP_182449749.1, 372 aa), GXP74_RS12160 (WP_182451497.1, 312 aa)
- TadC, Flp/Tad pilus assembly platform protein TadC (COG2064): GXP74_RS12165 (WP_182451498.1, 295 aa)
Not found in this genome: CpaA (COG4960), CpaB (COG3745), CpaC (COG4964), Flp (COG3847), RcpB (COG6008), TadD (COG5010), TadE (COG4961), TadF (COG6007)
